Organism: Magnetospira QH-2, genome GCF_000968135.1 (Alphaproteobacteria); 4 of 4 orthologous groups of one pathway present.

- SerA, Phosphoglycerate dehydrogenase (COG0111; EC 1.1.1.95): MGMAQ_RS02815 (WP_046020340.1, 325 aa), MGMAQ_RS06530 (WP_046020911.1, 523 aa), MGMAQ_RS06770 (WP_046020948.1, 411 aa), MGMAQ_RS17580 (WP_046022567.1, 319 aa), MGMAQ_RS17725 (WP_052716524.1, 314 aa)
  (2R)-3-phosphoglycerate + NAD(+) = 3-phosphooxypyruvate + NADH + H(+)
- SerC, Phosphoserine aminotransferase (COG1932; EC 2.6.1.52): MGMAQ_RS06525 (WP_046020910.1, 388 aa)
  (1) O-phospho-L-serine + 2-oxoglutarate = 3-phosphooxypyruvate + L-glutamate. (2) 4-(phosphooxy)-L-threonine + 2-oxoglutarate = (R)-3-hydroxy-2-oxo-4-phosphooxybutanoate + L-glutamate
- SerB, Phosphoserine phosphatase (COG0560; EC 3.1.3.3): MGMAQ_RS07915 (WP_046021112.1, 203 aa)
  (1) O-phospho-L-serine + H2O = L-serine + phosphate. (2) O-phospho-D-serine + H2O = D-serine + phosphate
- GlyA, Glycine/serine hydroxymethyltransferase (COG0112; EC 2.1.2.1): MGMAQ_RS09275 (WP_046021322.1, 426 aa)
  (6R)-5,10-methylene-5,6,7,8-tetrahydrofolate + glycine + H2O = (6S)-5,6,7,8-tetrahydrofolate + L-serine

Pathway or system: Serine biosynthesis.
